One subsystem of Path2Models BMID000000140908, a genome-scale metabolic model of Vibrio sp. EJY3: 8 reactions and 16 genes.
The model assigns no subsystems; reactions are grouped by the KEGG pathway of their KEGG reaction, so a group may be only a fragment of its pathway. Arrows are two-way because the pipeline did not curate directions.

- H(+) + NADH(2-) + acetyl-CoA(4-) <-> CoA + acetaldehyde + NAD(+) in the intracellular. acetaldehyde:NAD+ oxidoreductase (CoA-acetylating) (EC 1.2.1.10), encoded by VEJY3_06800 or VEJY3_11000 or MetaCyc_GJV8_3776_MONOMER or MetaCyc_GJV8_4704_MONOMER or MetaCyc_GJV8_1009_MONOMER or MetaCyc_GJV8_1402_MONOMER or MetaCyc_GJV8_1699_MONOMER or MetaCyc_GJV8_1730_MONOMER or MetaCyc_GJV8_1899_MONOMER.
- pyruvate + acetaldehyde <-> 4-hydroxy-2-oxopentanoate in the intracellular. 4-hydroxy-2-oxopentanoate pyruvate-lyase (acetaldehyde-forming) (EC 4.1.3.39), encoded by VEJY3_06805 or MetaCyc_GJV8_1403_MONOMER.
- H2O + 2-Hydroxy-2,4-pentadienoate <-> 4-hydroxy-2-oxopentanoate in the intracellular. R02601 (EC 4.2.1.-, 4.2.1.80), encoded by VEJY3_06795 or MetaCyc_GJV8_1344_MONOMER or MetaCyc_GJV8_1401_MONOMER.
- H(+) + NADH(2-) + biphenyl + dioxygen <-> (1S,2R)-3-phenylcyclohexa-3,5-diene-1,2-diol + NAD(+) in the intracellular. biphenyl,NADH2:oxygen oxidoreductase (2,3-hydroxylating) (EC 1.14.12.18), encoded by VEJY3_06590 or VEJY3_06600.
- H(+) + biphenyl + dioxygen + NADPH <-> (1S,2R)-3-phenylcyclohexa-3,5-diene-1,2-diol + NADP(+) in the intracellular. biphenyl,NADH:oxygen oxidoreductase (2,3-hydroxylating) (EC 1.14.12.18), encoded by VEJY3_06590 or VEJY3_06600.
- H(+) + dioxygen + NADPH + 4-chlorobiphenyl <-> NADP(+) + (1S,2R)-3-(4-chlorophenyl)cyclohexa-3,5-diene-1,2-diol in the intracellular. R05262 (EC 1.14.12.18), encoded by VEJY3_06590 or VEJY3_06600.
- H(+) + NADH(2-) + dioxygen + 4-chlorobiphenyl <-> (1S,2R)-3-(4-chlorophenyl)cyclohexa-3,5-diene-1,2-diol + NAD(+) in the intracellular. biphenyl,NADH:oxygen oxidoreductase (2,3-hydroxylating) (EC 1.14.12.18), encoded by VEJY3_06590 or VEJY3_06600.
- H(+) + (3E)-2-oxohex-3-enedioate <-> CO(2) + 2-Hydroxy-2,4-pentadienoate in the intracellular. 4-Oxalocrotonate carboxy-lyase (EC 4.1.1.77), no gene assigned.

Subsystem: Dioxin degradation